# Platinum drug resistance - Pteropus alecto (black flying fox)
KEGG pathway pale01524
Organism: Pteropus alecto (black flying fox) (Eukaryotes > Animals > Mammals > Chiroptera)
The steps and any description are KEGG's general ones. This genome's genes are matched to them by orthology.
Class: Human Diseases > Drug resistance: antineoplastic

Platinum-based drugs cisplatin, carboplatin and oxaliplatin are widely used in the therapy of solid malignancies, including testicular, ovarian, head and neck, colorectal, bladder and lung cancers. The mechanism of action of Platinum-based drugs involves covalent binding to purine DNA bases, which primarily leads to cellular apoptosis. Their clinical success is, however, limited due to severe side effects and intrinsic or acquired resistance to the treatment. Platinum resistance could arise from decreased drug influx, increased drug efflux, intracellular detoxification by glutathione, etc., decreased binding (e.g., due to high intracellular pH), increased DNA repair, decreased mismatch repair, defective apoptosis, and altered oncogene expression.

## Interactions and regulation (reference wiring, genes placed by orthology)
  102896422 [CDKN2A] inhibits MDM2.
  MDM2 inhibits TP53.
  TP53 induces expression of FAS, BAX, BAK1, PMAIP1 and BBC3 (this link is lost in the disease state).
  FASLG activates FAS.
  FAS activates FADD.
  FADD activates CASP8.
  CASP8 activates CASP3 and BID.
  CASP8 activates ATM and TP53 by phosphorylation.
  ATM activates TP53 by phosphorylation.
  ERBB2 activates PIK3CB group (PIK3CB, PIK3CA, PIK3CD, PIK3R1, PIK3R2, 102891637 [PIK3R1_2_3]).
  ERBB2 indirectly activates MAPK3/MAPK1.
  PIK3CB group activates PDPK1.
  PDPK1 activates AKT3/AKT1/AKT2.
  AKT3/AKT1/AKT2 activates CDKN1A by phosphorylation.
  AKT3/AKT1/AKT2 inhibits BAD and CASP9 by phosphorylation.
  AKT3/AKT1/AKT2 indirectly activates BIRC2 group (BIRC2, XIAP, BIRC5, 102884388 [BIRC2_3]).
  BIRC2 group inhibits CASP3 and CASP9.
  CASP9 activates CASP3.
  CDKN1A inhibits CASP3 and MAP3K5.
  BAD inhibits BCL2L1 and BCL2.
  BCL2 inhibits BAX and BAK1.
  BCL2L1 inhibits BAX and BAK1.
  MAPK3/MAPK1 inhibits BAD by phosphorylation.
  102879159 [CYC]/102893036 [CYC] binds APAF1.
  The complex of APAF1 + 102879159 [CYC]/102893036 [CYC] activates CASP9.
  PMAIP1 inhibits BCL2L1 and BCL2.
  BBC3 inhibits BCL2L1 and BCL2.

## Genes
  102882795: glutathione S-transferase theta-4 [K00799; EC 2.5.1.18]
  102883042: glutathione S-transferase theta-1 [K00799; EC 2.5.1.18]
  102883292: glutathione S-transferase theta-3 [K00799; EC 2.5.1.18]
  MGST2 (102885225): microsomal glutathione S-transferase 2 [K00799; EC 2.5.1.18]
  GSTO2 (102886852): glutathione S-transferase omega-2 [K00799; EC 2.5.1.18]
  GSTO1 (102887110): glutathione S-transferase omega-1 [K00799; EC 2.5.1.18]
  MGST1 (102887332): microsomal glutathione S-transferase 1 [K00799; EC 2.5.1.18]
  MGST3 (102891202): microsomal glutathione S-transferase 3 [K00799; EC 2.5.1.18]
  GSTA4 (102891351): glutathione S-transferase A4 [K00799; EC 2.5.1.18]
  102891589: glutathione S-transferase A4 [K00799; EC 2.5.1.18]
  GSTM4 (102893685): glutathione S-transferase Mu 4 isoform X3 [K00799; EC 2.5.1.18]
  102894088: glutathione S-transferase Mu 5 [K00799; EC 2.5.1.18]
  102897012: glutathione S-transferase A3-like [K00799; EC 2.5.1.18]
  107195441: glutathione S-transferase theta-1 [K00799; EC 2.5.1.18]
  PIK3CB (102880320): phosphatidylinositol 4,5-bisphosphate 3-kinase catalytic subunit beta isoform [K00922; EC 2.7.1.153]
  PIK3CA (102889227): phosphatidylinositol 4,5-bisphosphate 3-kinase catalytic subunit alpha isoform [K00922; EC 2.7.1.153]
  PIK3CD (102889576): LOW QUALITY PROTEIN: phosphatidylinositol 4,5-bisphosphate 3-kinase catalytic subunit delta isoform [K00922; EC 2.7.1.153]
  APAF1 (102897687): apoptotic protease-activating factor 1 [K02084]
  BAD (102877892): bcl2-associated agonist of cell death isoform X1 [K02158]
  BAX (102885135): apoptosis regulator BAX isoform X1 [K02159]
  BCL2 (102896443): apoptosis regulator Bcl-2 [K02161]
  CASP3 (102897289): caspase-3 [K02187; EC 3.4.22.56]
  REV3L (102896156): DNA polymerase zeta catalytic subunit isoform X2 [K02350; EC 2.7.7.7]
  FADD (102892511): FAS-associated death domain protein [K02373]
  PIK3R1 (102879163): phosphatidylinositol 3-kinase regulatory subunit alpha isoform X1 [K02649]
  PIK3R2 (102879453): phosphatidylinositol 3-kinase regulatory subunit beta [K02649]
  102891637: phosphoinositide-3-kinase regulatory subunit alpha/beta/delta [K02649]
  TOP2B (102879554): DNA topoisomerase 2-beta [K03164; EC 5.6.2.2]
  TOP2A (102879885): DNA topoisomerase 2-alpha [K03164; EC 5.6.2.2]
  POLH (102891912): DNA polymerase eta isoform X1 [K03509; EC 2.7.7.7]
  MAPK3 (102885749): mitogen-activated protein kinase 3 [K04371; EC 2.7.11.24]
  MAPK1 (102895390): mitogen-activated protein kinase 1 [K04371; EC 2.7.11.24]
  FASLG (102883204): tumor necrosis factor ligand superfamily member 6 [K04389]
  FAS (102879561): tumor necrosis factor receptor superfamily member 6 isoform X5 [K04390]
  CASP8 (102878181): caspase-8 [K04398; EC 3.4.22.61]
  CASP9 (102878565): caspase-9 [K04399; EC 3.4.22.62]
  MAP3K5 (102888994): mitogen-activated protein kinase kinase kinase 5 [K04426; EC 2.7.11.25]
  TP53 (102889604): cellular tumor antigen p53 [K04451]
  AKT3 (102879337): RAC-gamma serine/threonine-protein kinase isoform X1 [K04456; EC 2.7.11.1]
  AKT1 (102885144): RAC-alpha serine/threonine-protein kinase isoform X1 [K04456; EC 2.7.11.1]
  AKT2 (102898305): LOW QUALITY PROTEIN: RAC-beta serine/threonine-protein kinase [K04456; EC 2.7.11.1]
  BCL2L1 (102887704): bcl-2-like protein 1 [K04570]
  XIAP (102885349): E3 ubiquitin-protein ligase XIAP [K04725; EC 2.3.2.27]
  BID (102887379): BH3-interacting domain death agonist isoform X3 [K04726]
  ATM (102898588): serine-protein kinase ATM isoform X1 [K04728; EC 2.7.11.1]
  ERBB2 (102885300): LOW QUALITY PROTEIN: receptor tyrosine-protein kinase erbB-2 [K05083; EC 2.7.10.1]
  ABCC2 (102894298): ATP-binding cassette, subfamily C (CFTR/MRP), member 2 [K05666]
  PDPK1 (102896950): 3-phosphoinositide-dependent protein kinase 1 [K06276; EC 2.7.11.1]
  102896422: cyclin-dependent kinase inhibitor 2A [K06621]
  CDKN1A (102894049): cyclin-dependent kinase inhibitor 1 [K06625]
  MDM2 (102884281): E3 ubiquitin-protein ligase Mdm2 [K06643; EC 2.3.2.27]
  BIRC5 (102888083): baculoviral IAP repeat-containing protein 5 [K08731]
  MLH1 (102898392): DNA mismatch repair protein Mlh1 isoform X1 [K08734]
  MSH2 (102893728): DNA mismatch repair protein Msh2 isoform X3 [K08735]
  MSH3 (102878992): DNA mismatch repair protein Msh3 isoform X1 [K08736]
  MSH6 (102892999): DNA mismatch repair protein Msh6 [K08737]
  102879159: cytochrome c [K08738]
  102893036: cytochrome c [K08738]
  PMAIP1 (102894490): phorbol-12-myristate-13-acetate-induced protein 1 [K10131]
  BBC3 (102892591): bcl-2-binding component 3 [K10132]
  BRCA1 (102895982): breast cancer type 1 susceptibility protein isoform X1 [K10605; EC 2.3.2.27]
  XPA (102883387): DNA repair protein complementing XP-A cells isoform X1 [K10847]
  ERCC1 (102891932): DNA excision repair protein ERCC-1 isoform X2 [K10849]
  BAK1 (102883540): bcl-2 homologous antagonist/killer [K14021]
  SLC31A1 (102883932): solute carrier family 31 (copper transporter), member 1 [K14686]
  102884388: baculoviral IAP repeat-containing protein 2/3 [K16060]
  BIRC2 (102884651): baculoviral IAP repeat-containing protein 2 isoform X1 [K16060]
  ATP7B (102887660): copper-transporting ATPase 2 isoform X1 [K17686; EC 7.2.2.8]
  ATP7A (102888320): copper-transporting ATPase 1 isoform X1 [K17686; EC 7.2.2.8]
  102889068: glutathione S-transferase P isoform X2 [K23790; EC 2.5.1.18]
  102896271: glutathione S-transferase P [K23790; EC 2.5.1.18]

## Related pathways
  Nucleotide excision repair; Mismatch repair; ErbB signaling pathway; Cell cycle; p53 signaling pathway; Apoptosis
